MapMan bin: Nucleotide metabolism > purines > phosphotransfers
Species: Pisum sativum
Database: MapMan bin assignment (PLAZA 5.0)
Identifier: 6.1.4
Parent bin: Nucleotide metabolism > purines
Child terms with annotated genes: Nucleotide metabolism > purines > phosphotransfers > adenylate kinase (6); Nucleotide metabolism > purines > phosphotransfers > guanylate kinase (4)

Nucleotide metabolism > purines > phosphotransfers > adenylate kinase (6):
Psat6g124800 Psat3g046000 Psat3g176120 Psat1g022840 Psat7g192360 Psat4g064040

Nucleotide metabolism > purines > phosphotransfers > guanylate kinase (4):
Psat6g127440, Psat3g079280, Psat1g184760, Psat6g206600
